L-proline degradation into L-glutamate in Brevibacillus antibioticus

Class: Amino-acid degradation. Proteins placed by automatic annotation (unreviewed entries).

Sub-pathway: L-glutamate from L-proline
Step 1 of 2: proline dehydrogenase (EC 1.5.5.2). Genes: E8L90_18365 (A0A4U2YAF0)
  L-proline + a quinone = (S)-1-pyrroline-5-carboxylate + a quinol + H(+) [RHEA:23784]
